3-deoxy-D-manno-octulosonate biosynthesis in Pedobacter nutrimenti

Class: Carbohydrate biosynthesis. Proteins placed by automatic annotation (unreviewed entries).

Sub-pathway: 3-deoxy-D-manno-octulosonate from D-ribulose 5-phosphate
Step 2 of 3: 3-deoxy-8-phosphooctulonate synthase (EC 2.5.1.55). Genes: B0O44_101387 (A0A318UKI7)
  D-arabinose 5-phosphate + phosphoenolpyruvate + H2O = 3-deoxy-alpha-D-manno-2-octulosonate-8-phosphate + phosphate [RHEA:14053]
